# Redox homeostasis > glutathione-based redox regulation

Organism: Acer truncatum
Source: MapMan bin assignment (PLAZA 5.0)

Redox homeostasis > glutathione-based redox regulation > glutathione biosynthesis (2):
- Atru.chr9.2197
- Atru.chr2.496

Redox homeostasis > glutathione-based redox regulation > glutathione degradation (4):
- Atru.chr12.1853
- Atru.chr12.602
- Atru.chr13.1432
- Atru.chr7.2691

Redox homeostasis > glutathione-based redox regulation > glutathione S-transferase activities (39):
Atru.chr1.2112, Atru.chr1.3305, Atru.chr11.1792, Atru.chr12.1842, Atru.chr12.604, Atru.chr13.1575, Atru.chr13.202, Atru.chr2.1665, Atru.chr2.1673, Atru.chr2.61, Atru.chr2.613, Atru.chr3.3381, Atru.chr4.1827, Atru.chr4.1828, Atru.chr4.1833, Atru.chr4.1843, Atru.chr4.2057, Atru.chr4.2816, Atru.chr5.1205, Atru.chr5.1213, Atru.chr5.1214, Atru.chr5.1215, Atru.chr5.1918, Atru.chr5.308, Atru.chr6.1245,
Atru.chr6.133, Atru.chr6.2040, Atru.chr6.2041, Atru.chr6.44, Atru.chr8.2096_Atru.chr8.2097, Atru.chr8.2098, Atru.chr8.2099, Atru.chr8.2103_Atru.chr8.2104, Atru.chr9.2020, Atru.chr9.2022, Atru.chr9.2023, Atru.chr9.2232, Atru.chr9.2234, Atru.chr9.2256

Identifier: 10.3
Parent bin: Redox homeostasis
Child terms with annotated genes: Redox homeostasis > glutathione-based redox regulation > glutathione biosynthesis (2); Redox homeostasis > glutathione-based redox regulation > glutathione degradation (4); Redox homeostasis > glutathione-based redox regulation > glutathione S-transferase activities (39)
